Lelliottia_amnigena_S34_bc34_testmultiplegenomes (TheMEMOLab/SalmonMicrobialGenomeAtlas_SMGA): Vitamin B12 metabolism
Organism: Lelliottia amnigena
12 reactions and 5 genes.

1. Cobinamide adenyltransferase, EC 2.5.1.17
   ATP + Cobinamide + H+ <=> Adenosyl cobinamide + triphosphate(5-)  (cytosol)

2. Adenosyl cobinamide kinase, EC 2.7.1.156
   Adenosyl cobinamide + ATP => Adenosyl cobinamide phosphate + ADP + H+  (cytosol)
   Genes: Lelliottia_amnigena_S34_bc34__testmultiplegenomes.RAST.CDS.841

3. Adenosyl cobinamide phosphate guanyltransferase, EC 2.7.7.62
   Adenosyl cobinamide phosphate + GTP + H+ => Adenosine-GDP-cobinamide + Diphosphate  (cytosol)

4. Adenosylcobalamin 5-phosphate synthase, EC 2.7.8.26
   Adenosine-GDP-cobinamide + N1-(alpha-D-ribosyl)-5,6-dimethylbenzimidazole => Adenosylcobalamin + GMP + H+  (cytosol)

5. Adenosyl cobinamide kinase (GTP)
   Adenosyl cobinamide + GTP => Adenosyl cobinamide phosphate + GDP + H+  (cytosol)
   Genes: Lelliottia_amnigena_S34_bc34__testmultiplegenomes.RAST.CDS.841

6. Oxygen Independent coproporphyrinogen-III oxidase, EC 1.3.98.3, 1.3.99.22
   2 S-Adenosyl-L-methionine + Coproporphyrinogen III => 2 CO2 + 2 5-Deoxyadenosine + 2 L-methionine + Protoporphyrinogen IX  (cytosol)
   Genes: Lelliottia_amnigena_S34_bc34__testmultiplegenomes.RAST.CDS.4764

7. protoporphyrinogen oxidase (anaerobic), EC 1.3.3.4
   3 Fumarate + Protoporphyrinogen IX => Protoporphyrin + 3 Succinate  (cytosol)
   Genes: Lelliottia_amnigena_S34_bc34__testmultiplegenomes.RAST.CDS.4547

8. alpha-ribazole 5-phosphate phosphatase, EC 3.1.3.73
   N1-(5-Phospho-alpha-D-ribosyl)-5,6-dimethylbenzimidazole + H2O => phosphate + N1-(alpha-D-ribosyl)-5,6-dimethylbenzimidazole  (cytosol)

9. S adenosyl L methionine uroporphyrinogen III C methyltransferase
   S-Adenosyl-L-methionine + Uroporphyrinogen III <=> S-Adenosyl-L-homocysteine + H+ + Precorrin 1  (cytosol)
   Genes: Lelliottia_amnigena_S34_bc34__testmultiplegenomes.RAST.CDS.4314 or Lelliottia_amnigena_S34_bc34__testmultiplegenomes.RAST.CDS.4313

10. S adenosyl L methionine precorrin 1 C methyltransferase
   S-Adenosyl-L-methionine + Precorrin 1 <=> S-Adenosyl-L-homocysteine + dihydrosirohydrochlorin  (cytosol)
   Genes: Lelliottia_amnigena_S34_bc34__testmultiplegenomes.RAST.CDS.4314 or Lelliottia_amnigena_S34_bc34__testmultiplegenomes.RAST.CDS.4313

11. sirohydrochlorin dehydrogenase (NAD), EC 1.3.1.76
   dihydrosirohydrochlorin + NAD+ => H+ + NADH + sirohydrochlorin  (cytosol)
   Genes: Lelliottia_amnigena_S34_bc34__testmultiplegenomes.RAST.CDS.4314 or Lelliottia_amnigena_S34_bc34__testmultiplegenomes.RAST.CDS.4313

12. sirohydrochlorin ferrochelatase, EC 4.99.1.4
   Fe2+ + sirohydrochlorin => 3 H+ + Siroheme  (cytosol)
   Genes: Lelliottia_amnigena_S34_bc34__testmultiplegenomes.RAST.CDS.4314 or Lelliottia_amnigena_S34_bc34__testmultiplegenomes.RAST.CDS.4313

Genes: Lelliottia_amnigena_S34_bc34__testmultiplegenomes.RAST.CDS.841, Lelliottia_amnigena_S34_bc34__testmultiplegenomes.RAST.CDS.4764, Lelliottia_amnigena_S34_bc34__testmultiplegenomes.RAST.CDS.4314, Lelliottia_amnigena_S34_bc34__testmultiplegenomes.RAST.CDS.4313, Lelliottia_amnigena_S34_bc34__testmultiplegenomes.RAST.CDS.4547